# Biotin metabolism - Drechmeria coniospora
KEGG pathway dcon00780
Organism: Drechmeria coniospora (Eukaryotes > Fungi > Ascomycetes > Sordariomycetes)
Genes are placed on KEGG's reference pathway by orthology. The organism may not use every step.
Class: Metabolism > Metabolism of cofactors and vitamins

## Biotin biosynthesis, pimeloyl-ACP/CoA => biotin (module M00123, complete in this genome)
Step 1: Pimeloyl-[acyl-carrier protein] => 8-Amino-7-oxononanoate. Pimeloyl-[acyl-carrier protein] + L-Alanine <=> 8-Amino-7-oxononanoate + Acyl-carrier protein + CO2 (R10124, EC 2.3.1.47). Catalysed by 8-amino-7-oxononanoate synthase: DCS_05536 (63718179).
Step 2: New starting compound: Pimeloyl-CoA => 8-Amino-7-oxononanoate. Pimeloyl-CoA + L-Alanine <=> 8-Amino-7-oxononanoate + CoA + CO2 (R03210, EC 2.3.1.47). Catalysed by 8-amino-7-oxononanoate synthase: DCS_05536.
Step 3: 8-Amino-7-oxononanoate => 7,8-Diaminononanoate. S-Adenosyl-L-methionine + 8-Amino-7-oxononanoate <=> S-Adenosyl-4-methylthio-2-oxobutanoate + 7,8-Diaminononanoate (R03231, EC 2.6.1.62). Catalysed by bifunctional dethiobiotin synthetase / spermidine---8-amino-7-oxononanoate transaminase: DCS_05537 (63718180).
Step 4: 7,8-Diaminononanoate => Dethiobiotin. ATP + 7,8-Diaminononanoate + CO2 <=> ADP + Orthophosphate + Dethiobiotin (R03182, EC 6.3.3.3). Catalysed by bifunctional dethiobiotin synthetase / spermidine---8-amino-7-oxononanoate transaminase: DCS_05537.
Step 5: Dethiobiotin => Biotin. Dethiobiotin + Sulfur donor + 2 S-Adenosyl-L-methionine + 2 e- + 2 H+ <=> Biotin + 2 L-Methionine + 2 5'-Deoxyadenosine (R01078, EC 2.8.1.6). Catalysed by biotin synthase: DCS_05535 (63718178).

## Further reactions
- Malonyl-[acp] methyl ester => 3-Ketoglutaryl-[acp] methyl ester. Malonyl-[acp] methyl ester + Malonyl-[acyl-carrier protein] <=> 3-Ketoglutaryl-[acp] methyl ester + CO2 + Acyl-carrier protein (R10115, EC 2.3.1.179). Catalysed by 3-oxoacyl-[acyl-carrier-protein] synthase II: DCS_01256 (63713899).
- 3-Ketoglutaryl-[acp] methyl ester => 3-Hydroxyglutaryl-[acp] methyl ester. 3-Ketoglutaryl-[acp] methyl ester + NADPH + H+ <=> 3-Hydroxyglutaryl-[acp] methyl ester + NADP+ (R10116, EC 1.1.1.100). Catalysed by 3-oxoacyl-[acyl-carrier protein] reductase: DCS_03370 (63716013), DCS_07256 (63719899).
- Glutaryl-[acp] methyl ester => 3-Ketopimeloyl-[acp] methyl ester. Glutaryl-[acp] methyl ester + Malonyl-[acyl-carrier protein] <=> 3-Ketopimeloyl-[acp] methyl ester + CO2 + Acyl-carrier protein (R10119, EC 2.3.1.179). Catalysed by 3-oxoacyl-[acyl-carrier-protein] synthase II: DCS_01256.
- 3-Ketopimeloyl-[acp] methyl ester => 3-Hydroxypimeloyl-[acp] methyl ester. 3-Ketopimeloyl-[acp] methyl ester + NADPH + H+ <=> 3-Hydroxypimeloyl-[acp] methyl ester + NADP+ (R10120, EC 1.1.1.100). Catalysed by 3-oxoacyl-[acyl-carrier protein] reductase: DCS_03370, DCS_07256.
- 8-Amino-7-(carboxyamino)nonanoate => Dethiobiotin. 8-Amino-7-(carboxyamino)nonanoate + ATP <=> Dethiobiotin + ADP + Orthophosphate (R12934, EC 6.3.3.3). Catalysed by bifunctional dethiobiotin synthetase / spermidine---8-amino-7-oxononanoate transaminase: DCS_05537.
- 8-Amino-7-oxononanoate => 7,8-Diaminononanoate. Spermidine + 8-Amino-7-oxononanoate <=> N-(3-Aminopropyl)-4-aminobutanal + 7,8-Diaminononanoate (R13517, EC 2.6.1.127). Catalysed by bifunctional dethiobiotin synthetase / spermidine---8-amino-7-oxononanoate transaminase: DCS_05537.
- Biotin => Biotinyl-5'-AMP. ATP + Biotin <=> Diphosphate + Biotinyl-5'-AMP (R01074, EC 6.3.4.10, 6.3.4.11, 6.3.4.15, 6.3.4.9). Catalysed by biotin---protein ligase: DCS_01385 (63714028).
- Biotinyl-5'-AMP => Holo-[carboxylase]. Biotinyl-5'-AMP + Apo-[carboxylase] <=> AMP + Holo-[carboxylase] (R05145, EC 6.3.4.10, 6.3.4.11, 6.3.4.15, 6.3.4.9). Catalysed by biotin---protein ligase: DCS_01385.

## Modules complete in this genome
- Biotin biosynthesis, pimeloyl-ACP/CoA => biotin (M00123)
